Membrane Lipid Metabolism in Marinobacter adhaerens HP15
Subsystem of EMBL GEMs Marinobacter adhaerens HP15, a genome-scale metabolic model of Marinobacter adhaerens HP15. It holds 54 reactions and 40 genes.
The model file names no subsystems; reactions are grouped by the subsystem or pathway that their identifiers have in BiGG, VMH, KEGG or MetaCyc, so a group may be only a fragment of its pathway.

reaction | equation | compartment | EC | gene rule | PMID
ACOAD1f: Acyl-CoA dehydrogenase (butanoyl-CoA) | Butanoyl-CoA + FAD ⇌ Crotonoyl-CoA + FADH2 | cytosol | 1.3.99.3 | KQ249_RS05405 or KQ249_RS08670 or KQ249_RS00215 or KQ249_RS01195 or KQ249_RS02910 or KQ249_RS02915 or KQ249_RS20080 or KQ249_RS16535 | -
ECOAH1: 3-hydroxyacyl-CoA dehydratase (3-hydroxybutanoyl-CoA) | (S)-3-Hydroxybutanoyl-CoA ⇌ Crotonoyl-CoA + H2O | cytosol | 4.2.1.55 | KQ249_RS04180 or fadB or KQ249_RS12840 or KQ249_RS12825 or KQ249_RS16980 or KQ249_RS02960 | -
ACOAD2f: Acyl-CoA dehydrogenase (hexanoyl-CoA) | FAD + Hexanoyl-CoA (n-C6:0CoA) ⇌ FADH2 + Trans-Hex-2-enoyl-CoA | cytosol | 1.3.99.3 | KQ249_RS05405 or KQ249_RS08670 or KQ249_RS00215 or KQ249_RS01195 or KQ249_RS02910 or KQ249_RS02915 or KQ249_RS20080 or KQ249_RS16535 | -
ECOAH2: 3-hydroxyacyl-CoA dehydratase (3-hydroxyhexanoyl-CoA) | (S)-3-Hydroxyhexanoyl-CoA ⇌ H2O + Trans-Hex-2-enoyl-CoA | cytosol | 4.2.1.74 | KQ249_RS04180 or KQ249_RS08675 or fadB or KQ249_RS12840 or KQ249_RS12825 or KQ249_RS16980 | -
ACOAD3f: Acyl-CoA dehydrogenase (octanoyl-CoA) | FAD + Octanoyl-CoA (n-C8:0CoA) ⇌ FADH2 + Trans-Oct-2-enoyl-CoA | cytosol | 1.3.99.3 | KQ249_RS05405 or KQ249_RS08670 or KQ249_RS00215 or KQ249_RS01195 or KQ249_RS02910 or KQ249_RS02915 or KQ249_RS20080 or KQ249_RS16535 | -
ECOAH3: 3-hydroxyacyl-CoA dehydratase (3-hydroxyoctanoyl-CoA) | (S)-3-Hydroxyoctanoyl-CoA ⇌ H2O + Trans-Oct-2-enoyl-CoA | cytosol | 4.2.1.74 | KQ249_RS04180 or KQ249_RS08675 or fadB or KQ249_RS12840 or KQ249_RS12825 or KQ249_RS16980 | -
ACOAD5f: Acyl-CoA dehydrogenase (dodecanoyl-CoA) | Dodecanoyl-CoA (n-C12:0CoA) + FAD → Trans-Dodec-2-enoyl-CoA + FADH2 | cytosol | 1.3.99.3 | KQ249_RS05405 or KQ249_RS08670 or KQ249_RS00215 or KQ249_RS01195 or KQ249_RS02910 or KQ249_RS02915 or KQ249_RS20080 or KQ249_RS16535 | -
ECOAH5: 3-hydroxyacyl-CoA dehydratase (3-hydroxydodecanoyl-CoA) | (S)-3-Hydroxydodecanoyl-CoA ⇌ Trans-Dodec-2-enoyl-CoA + H2O | cytosol | 4.2.1.74 | KQ249_RS04180 or fadB or KQ249_RS12840 or KQ249_RS12825 or KQ249_RS16980 | -
ACOAD6f: Acyl-CoA dehydrogenase (tetradecanoyl-CoA) | FAD + Tetradecanoyl-CoA (n-C14:0CoA) ⇌ FADH2 + Trans-Tetradec-2-enoyl-CoA | cytosol | 1.3.99.3 | KQ249_RS05405 or KQ249_RS08670 or KQ249_RS00215 or KQ249_RS01195 or KQ249_RS02910 or KQ249_RS02915 or KQ249_RS20080 or KQ249_RS16535 | -
CTECOAI6: 3-cis-2-trans-enoyl-CoA isomerase | Tetradecenoyl-CoA (n-C14:1CoA) ⇌ Trans-Tetradec-2-enoyl-CoA | cytosol | 5.3.3.8 | KQ249_RS04180 or WP_014576756.1 or KQ249_RS12840 or KQ249_RS12825 or KQ249_RS16980 | -
ECOAH6: 3-hydroxyacyl-CoA dehydratase (3-hydroxytetradecanoyl-CoA) | (S)-3-Hydroxytetradecanoyl-CoA ⇌ H2O + Trans-Tetradec-2-enoyl-CoA | cytosol | 4.2.1.74 | KQ249_RS04180 or KQ249_RS08675 or fadB or KQ249_RS12840 or KQ249_RS12825 or KQ249_RS16980 | -
ACOAD8f: Acyl-CoA dehydrogenase (octadecanoyl-CoA) | FAD + Stearoyl-CoA (n-C18:0CoA) ⇌ FADH2 + Trans-Octadec-2-enoyl-CoA | cytosol | - | KQ249_RS05405 or KQ249_RS08670 or KQ249_RS00215 or KQ249_RS01195 or KQ249_RS02910 or KQ249_RS02915 or KQ249_RS20080 or KQ249_RS16535 | -
CTECOAI8: 3-cis-2-trans-enoyl-CoA isomerase | Octadecenoyl-CoA (n-C18:1CoA) ⇌ Trans-Octadec-2-enoyl-CoA | cytosol | 5.3.3.8 | KQ249_RS04180 or WP_014576756.1 or KQ249_RS12840 or KQ249_RS12825 or KQ249_RS16980 | -
ECOAH8: 3-hydroxyacyl-CoA dehydratase (3-hydroxyoctadecanoyl-CoA) | (S)-3-Hydroxyoctadecanoyl-CoA ⇌ H2O + Trans-Octadec-2-enoyl-CoA | cytosol | 4.2.1.134 | KQ249_RS04180 or KQ249_RS12840 or KQ249_RS12825 or KQ249_RS16980 | -
CTECOAI7: 3-cis-2-trans-enoyl-CoA isomerase | Hexadecenoyl-CoA (n-C16:1CoA) ⇌ Trans-Hexadec-2-enoyl-CoA | cytosol | 5.3.3.8 | KQ249_RS04180 or WP_014576756.1 or KQ249_RS12840 or KQ249_RS12825 or KQ249_RS16980 | -
ACOAD7f: Acyl-CoA dehydrogenase (hexadecanoyl-CoA) | FAD + Palmitoyl-CoA (n-C16:0CoA) ⇌ FADH2 + Trans-Hexadec-2-enoyl-CoA | cytosol | 1.3.99.3 | KQ249_RS05405 or KQ249_RS08670 or KQ249_RS00215 or KQ249_RS01195 or KQ249_RS02910 or KQ249_RS02915 or KQ249_RS20080 or KQ249_RS16535 | -
ECOAH7: 3-hydroxyacyl-CoA dehydratase (3-hydroxyhexadecanoyl-CoA) | (S)-3-Hydroxyhexadecanoyl-CoA ⇌ H2O + Trans-Hexadec-2-enoyl-CoA | cytosol | 4.2.1.74 | KQ249_RS04180 or KQ249_RS08675 or fadB or KQ249_RS12840 or KQ249_RS12825 or KQ249_RS16980 | -
ACACT1r: Acetyl-CoA C-acetyltransferase | 2 Acetyl-CoA ⇌ Acetoacetyl-CoA + CoA | cytosol | 2.3.1.9 | KQ249_RS04305 or KQ249_RS04370 or KQ249_RS10290 or KQ249_RS04145 or KQ249_RS19060 or KQ249_RS02965 or WP_041646301.1 or KQ249_RS15845 | -
HACD1: 3-hydroxyacyl-CoA dehydrogenase (acetoacetyl-CoA) | Acetoacetyl-CoA + H+ + NADH ⇌ (S)-3-Hydroxybutanoyl-CoA + NAD+ | cytosol | 1.1.1.35 | KQ249_RS04365 | -
HACD1i: 3-hydroxyacyl-CoA dehydrogenase (acetoacetyl-CoA) | (S)-3-Hydroxybutanoyl-CoA + NAD+ → Acetoacetyl-CoA + H+ + NADH | cytosol | 1.1.1.35 | KQ249_RS09155 or WP_014576756.1 or fadB or KQ249_RS02960 | -
KAT1: 3-ketoacyl-CoA thiolase | Acetoacetyl-CoA + CoA → 2 Acetyl-CoA | cytosol | 2.3.1.9 | KQ249_RS04370 or KQ249_RS09165 or fadA or KQ249_RS15845 | -
ACACT2r: Acetyl-CoA C-acyltransferase (butanoyl-CoA) (r) | Acetyl-CoA + Butanoyl-CoA ⇌ 3-Oxohexanoyl-CoA + CoA | cytosol | 2.3.1.9 | KQ249_RS04370 or KQ249_RS10290 or KQ249_RS15845 | -
HACD2: 3-hydroxyacyl-CoA dehydrogenase (3-oxohexanoyl-CoA) | 3-Oxohexanoyl-CoA + H+ + NADH ⇌ (S)-3-Hydroxyhexanoyl-CoA + NAD+ | cytosol | 1.1.1.35 | KQ249_RS04365 | -
HACD2i: 3-hydroxyacyl-CoA dehydrogenase (3-oxohexanoyl-CoA) | (S)-3-Hydroxyhexanoyl-CoA + NAD+ → 3-Oxohexanoyl-CoA + H+ + NADH | cytosol | 1.1.1.35 | KQ249_RS09155 or WP_014576756.1 or fadB | -
ACACT3r: Acetyl-CoA C-acyltransferase (hexanoyl-CoA) (r) | Acetyl-CoA + Hexanoyl-CoA (n-C6:0CoA) ⇌ 3-Oxooctanoyl-CoA + CoA | cytosol | 2.3.1.9 | KQ249_RS04370 or KQ249_RS10290 or KQ249_RS15845 | -
HACD3: 3-hydroxyacyl-CoA dehydrogenase (3-oxooctanoyl-CoA) | 3-Oxooctanoyl-CoA + H+ + NADH ⇌ (S)-3-Hydroxyoctanoyl-CoA + NAD+ | cytosol | 1.1.1.35 | KQ249_RS04365 | -
HACD3i: 3-hydroxyacyl-CoA dehydrogenase (3-oxooctanoyl-CoA) | (S)-3-Hydroxyoctanoyl-CoA + NAD+ → 3-Oxooctanoyl-CoA + H+ + NADH | cytosol | 1.1.1.35 | KQ249_RS09155 or WP_014576756.1 or fadB | -
ACACT4r: Acetyl-CoA C-acyltransferase (octanoyl-CoA) (r) | Acetyl-CoA + Octanoyl-CoA (n-C8:0CoA) ⇌ 3-Oxodecanoyl-CoA + CoA | cytosol | 2.3.1.9 | KQ249_RS04370 or KQ249_RS10290 or KQ249_RS15845 | -
HACD4: 3-hydroxyacyl-CoA dehydrogenase (3-oxodecanoyl-CoA) | 3-Oxodecanoyl-CoA + H+ + NADH ⇌ (S)-3-Hydroxydecanoyl-CoA + NAD+ | cytosol | 1.1.1.35 | KQ249_RS04365 | -
ECOAH4: 3-hydroxyacyl-CoA dehydratase (3-hydroxydecanoyl-CoA) | (S)-3-Hydroxydecanoyl-CoA ⇌ Trans-Dec-2-enoyl-CoA + H2O | cytosol | 4.2.1.74 | KQ249_RS04180 or KQ249_RS08675 or fadB or KQ249_RS12840 or KQ249_RS12825 or KQ249_RS16980 | -
ACOAD4f: Acyl-CoA dehydrogenase (decanoyl-CoA) | Decanoyl-CoA (n-C10:0CoA) + FAD ⇌ Trans-Dec-2-enoyl-CoA + FADH2 | cytosol | 1.3.99.3 | KQ249_RS05405 or KQ249_RS08670 or KQ249_RS00215 or KQ249_RS01195 or KQ249_RS02910 or KQ249_RS02915 or KQ249_RS20080 or KQ249_RS16535 | -
HACD4i: 3-hydroxyacyl-CoA dehydrogenase (3-oxodecanoyl-CoA) | (S)-3-Hydroxydecanoyl-CoA + NAD+ → 3-Oxodecanoyl-CoA + H+ + NADH | cytosol | 1.1.1.35 | KQ249_RS09155 or WP_014576756.1 or fadB | -
ACACT6r: Acetyl-CoA C-acyltransferase (dodecanoyl-CoA) (r) | Acetyl-CoA + Dodecanoyl-CoA (n-C12:0CoA) ⇌ 3-Oxotetradecanoyl-CoA + CoA | cytosol | 2.3.1.9 | KQ249_RS04370 or KQ249_RS10290 or KQ249_RS15845 | -
HACD6: 3-hydroxyacyl-CoA dehydrogenase (3-oxotetradecanoyl-CoA) | 3-Oxotetradecanoyl-CoA + H+ + NADH ⇌ (S)-3-Hydroxytetradecanoyl-CoA + NAD+ | cytosol | 1.1.1.35 | KQ249_RS04365 | -
HACD6i: 3-hydroxyacyl-CoA dehydrogenase (3-oxotetradecanoyl-CoA) | (S)-3-Hydroxytetradecanoyl-CoA + NAD+ → 3-Oxotetradecanoyl-CoA + H+ + NADH | cytosol | 1.1.1.35 | KQ249_RS09155 or WP_014576756.1 or fadB | -
ACACT7r: Acetyl-CoA C-acyltransferase (tetradecanoyl-CoA) (r) | Acetyl-CoA + Tetradecanoyl-CoA (n-C14:0CoA) ⇌ 3-Oxohexadecanoyl-CoA + CoA | cytosol | 2.3.1.9 | KQ249_RS04370 or KQ249_RS10290 or KQ249_RS15845 | -
HACD7: 3-hydroxyacyl-CoA dehydrogenase (3-oxohexadecanoyl-CoA) | 3-Oxohexadecanoyl-CoA + H+ + NADH ⇌ (S)-3-Hydroxyhexadecanoyl-CoA + NAD+ | cytosol | 1.1.1.35 | KQ249_RS04365 | -
HACD7i: 3-hydroxyacyl-CoA dehydrogenase (3-oxohexadecanoyl-CoA) | (S)-3-Hydroxyhexadecanoyl-CoA + NAD+ → 3-Oxohexadecanoyl-CoA + H+ + NADH | cytosol | 1.1.1.35 | KQ249_RS09155 or WP_014576756.1 or fadB | -
ACACT8r: Acetyl-CoA acyltransferase (hexadecanoyl-CoA), (r) | 3-Oxooctadecanoyl-CoA + CoA ⇌ Acetyl-CoA + Palmitoyl-CoA (n-C16:0CoA) | cytosol | - | KQ249_RS04370 or KQ249_RS10290 or KQ249_RS15845 | -
ACCOAC: Acetyl-CoA carboxylase | Acetyl-CoA + ATP + Bicarbonate → ADP + H+ + Malonyl-CoA + Phosphate | cytosol | 6.4.1.2 | accB and accD and accA and accC | -
MCOATA: Malonyl-CoA-ACP transacylase | Acyl carrier protein + Malonyl-CoA ⇌ CoA + Malonyl-[acyl-carrier protein] | cytosol | 2.3.1.86 | fabD or (acpP and fabD) | -
C120SN: Fatty acid biosynthesis (n-C12:0) | Acetoacetyl-ACP + 14 H+ + 4 Malonyl-[acyl-carrier protein] + 10 NADPH → 4 Acyl carrier protein + 4 CO2 + Dodecanoyl-ACP (n-C12:0ACP) + 5 H2O + 10 NADP+ | cytosol | - | fabB and fabA and KQ249_RS13190 and fabG | -
ACOATA: Acetyl-CoA ACP transacylase | Acyl carrier protein + Acetyl-CoA ⇌ Acetyl-ACP + CoA | cytosol | 2.3.1.86 | KQ249_RS12295 or KQ249_RS13435 or fabB or (acpP and KQ249_RS12295) | -
KAS14: Beta-ketoacyl-ACP synthase | Acetyl-ACP + H+ + Malonyl-[acyl-carrier protein] → Acyl carrier protein + Acetoacetyl-ACP + CO2 | cytosol | 2.3.1.86 | fabB or KQ249_RS13435 or fabB | -
C140SN: Fatty acid biosynthesis (n-C14:0) | Acetoacetyl-ACP + 17 H+ + 5 Malonyl-[acyl-carrier protein] + 12 NADPH → 5 Acyl carrier protein + 5 CO2 + 6 H2O + Myristoyl-ACP (n-C14:0ACP) + 12 NADP+ | cytosol | - | fabB and fabA and KQ249_RS13190 and fabG | -
C160SN: Fatty acid biosynthesis (n-C16:0) | Acetoacetyl-ACP + 20 H+ + 6 Malonyl-[acyl-carrier protein] + 14 NADPH → 6 Acyl carrier protein + 6 CO2 + 7 H2O + 14 NADP+ + Palmitoyl-ACP (n-C16:0ACP) | cytosol | - | fabB and fabA and KQ249_RS13190 and fabG | -
KAS16: 3-hydroxy-myristoyl-ACP synthesis | Dodecanoyl-ACP (n-C12:0ACP) + 2 H+ + Malonyl-[acyl-carrier protein] + NADPH → (R)-3-Hydroxytetradecanoyl-[acyl-carrier protein] + Acyl carrier protein + CO2 + NADP+ | cytosol | - | fabB and fabG | -
KAS15: Beta-ketoacyl-ACP synthase (2) | Acetyl-CoA + H+ + Malonyl-[acyl-carrier protein] → Acetoacetyl-ACP + CO2 + CoA | cytosol | 2.3.1.180 | KQ249_RS12295 or KQ249_RS13435 | -
MACPD: Malonyl-ACP decarboxylase | H+ + Malonyl-[acyl-carrier protein] → Acetyl-ACP + CO2 | cytosol | 4.1.1.87 | fabB or KQ249_RS13435 or fabB | -
ACACT5r: Acetyl-CoA C-acyltransferase (decanoyl-CoA) (r) | 3-Oxododecanoyl-CoA + CoA → Acetyl-CoA + Decanoyl-CoA (n-C10:0CoA) | cytosol | 2.3.1.9 | KQ249_RS04370 or KQ249_RS10290 or KQ249_RS15845 | -
HACD5: 3-hydroxyacyl-CoA dehydrogenase (3-oxododecanoyl-CoA) | 3-Oxododecanoyl-CoA + H+ + NADH ⇌ (S)-3-Hydroxydodecanoyl-CoA + NAD+ | cytosol | 1.1.1.35 | KQ249_RS04365 | -
HACD5i: 3-hydroxyacyl-CoA dehydrogenase (3-oxododecanoyl-CoA) | (S)-3-Hydroxydodecanoyl-CoA + NAD+ → 3-Oxododecanoyl-CoA + H+ + NADH | cytosol | 1.1.1.35 | KQ249_RS09155 or WP_014576756.1 or fadB | -
HACD8: 3-hydroxyacyl-CoA dehydrogenase (3-oxooctadecanoyl-CoA), peroxisomal | 3-Oxooctadecanoyl-CoA + H+ + NADH ⇌ (S)-3-Hydroxyoctadecanoyl-CoA + NAD+ | cytosol | 1.1.1.35 | KQ249_RS04365 | -
HACD8i: 3-hydroxyacyl-CoA dehydrogenase (3-oxooctadecanoyl-CoA) | (S)-3-Hydroxyoctadecanoyl-CoA + NAD+ → 3-Oxooctadecanoyl-CoA + H+ + NADH | cytosol | 1.1.1.35 | WP_014576756.1 | -

Genes: KQ249_RS04305, KQ249_RS04370, KQ249_RS10290, KQ249_RS04145, KQ249_RS19060, KQ249_RS02965, WP_041646301.1, KQ249_RS15845, accB, accD, accA, accC, KQ249_RS05405, KQ249_RS08670, KQ249_RS00215, KQ249_RS01195, KQ249_RS02910, KQ249_RS02915, KQ249_RS20080, KQ249_RS16535, KQ249_RS12295, KQ249_RS13435, fabB, acpP, fabA, KQ249_RS13190, fabG, KQ249_RS04180, WP_014576756.1, KQ249_RS12840, KQ249_RS12825, KQ249_RS16980, fadB, KQ249_RS02960, KQ249_RS08675, KQ249_RS04365, KQ249_RS09155, KQ249_RS09165, fadA, fabD